3',5'-cyclic AMP degradation in Circaetus pectoralis

Class: Purine metabolism. Proteins placed by automatic annotation (unreviewed entries).

Sub-pathway: AMP from 3',5'-cyclic AMP
Step 1 of 1: 3',5'-cyclic-AMP phosphodiesterase (EC 3.1.4.53). Genes: Pde8b (CIRPEC_R06737, A0A7L4A1T3), Pde4b (CIRPEC_R04171, A0A7L4A9V6), Pde4d (CIRPEC_R14789, A0A7L4ADU4), Pde4c (CIRPEC_R11262, A0A7L4AGT4)
  3',5'-cyclic AMP + H2O = AMP + H(+) [RHEA:25277]
